AGORA2 Enterobacter cloacae ERR2221117: Histidine metabolism
Organism: Enterobacter cloacae ERR2221117
16 reactions and 17 genes.

1. ATP phosphoribosyltransferase, EC 2.4.2.17
   ATP + 5-Phospho-alpha-D-ribose 1-diphosphate => Diphosphate + 1-(5-Phosphoribosyl)-ATP  (cytosol)
   Genes: ERR2221117.contigs.RAST.CDS.2558

2. phosphoribosyl-ATP pyrophosphatase, EC 3.6.1.31
   H2O + 1-(5-Phosphoribosyl)-ATP => H+ + Diphosphate + 1-(5-Phosphoribosyl)-AMP  (cytosol)
   Genes: ERR2221117.contigs.RAST.CDS.2551 and ERR2221117.contigs.RAST.CDS.2551

3. phosphoribosyl-AMP cyclohydrolase, EC 3.5.4.19
   H2O + 1-(5-Phosphoribosyl)-AMP => 1-(5-Phosphoribosyl)-5-[(5-phosphoribosylamino)methylideneamino]imidazole-4-carboxamide  (cytosol)
   Genes: ERR2221117.contigs.RAST.CDS.2551 and ERR2221117.contigs.RAST.CDS.2551

4. 1-(5-phosphoribosyl)-5-[(5-phosphoribosylamino)methylideneamino)imidazole-4-carboxamide isomerase, EC 5.3.1.16
   1-(5-Phosphoribosyl)-5-[(5-phosphoribosylamino)methylideneamino]imidazole-4-carboxamide <=> 5-[(5-phospho-1-deoxyribulos-1-ylamino)methylideneamino]-1-(5-phosphoribosyl)imidazole-4-carboxamide  (cytosol)
   Genes: ERR2221117.contigs.RAST.CDS.2553

5. Imidazole-glycerol-3-phosphate synthase, EC 2.4.2.-
   L-glutamine + 5-[(5-phospho-1-deoxyribulos-1-ylamino)methylideneamino]-1-(5-phosphoribosyl)imidazole-4-carboxamide => 5-Amino-1-(5-Phospho-D-ribosyl)imidazole-4-carboxamide + D-erythro-1-(Imidazol-4-yl)glycerol 3-phosphate + L-glutamate + H+  (cytosol)
   Genes: ERR2221117.contigs.RAST.CDS.2552 and ERR2221117.contigs.RAST.CDS.2554

6. imidazoleglycerol-phosphate dehydratase, EC 4.2.1.19
   D-erythro-1-(Imidazol-4-yl)glycerol 3-phosphate => H2O + 3-(Imidazol-4-yl)-2-oxopropyl phosphate  (cytosol)
   Genes: ERR2221117.contigs.RAST.CDS.2555

7. Histidinol-phosphate aminotransferase (EC 2.6.1.9)
   2-Oxoglutarate + L-Histidinol phosphate <=> L-glutamate + 3-(Imidazol-4-yl)-2-oxopropyl phosphate  (cytosol)
   Genes: ERR2221117.contigs.RAST.CDS.2556 and unknown gene

8. histidinol-phosphatase, EC 3.1.3.15
   H2O + L-Histidinol phosphate => L-Histidinol + phosphate  (cytosol)
   Genes: ERR2221117.contigs.RAST.CDS.2555

9. L-histidinol:NAD+ oxidoreductase
   L-Histidinol + NAD+ <=> H+ + L-Histidinal + NADH  (cytosol)
   Genes: ERR2221117.contigs.RAST.CDS.961 or ERR2221117.contigs.RAST.CDS.2557

10. L-histidinal:NAD+ oxidoreductase
   H2O + L-Histidinal + NAD+ => 2 H+ + L-histidine + NADH  (cytosol)
   Genes: ERR2221117.contigs.RAST.CDS.2557 or ERR2221117.contigs.RAST.CDS.961

11. Histidase, EC 4.3.1.3
   L-histidine => Ammonium + Urocanate  (cytosol)
   Genes: ERR2221117.contigs.RAST.CDS.3096

12. Urocanase, EC 4.2.1.49
   H2O + Urocanate => 4-Imidazolone-5-propanoate  (cytosol)
   Genes: ERR2221117.contigs.RAST.CDS.3095

13. Imidazolonepropionase, EC 3.5.2.7
   4-Imidazolone-5-propanoate + H2O => N-Formimidoyl-L-glutamate + H+  (cytosol)
   Genes: ERR2221117.contigs.RAST.CDS.3092

14. formimidoylglutamase, EC 3.5.3.8
   N-Formimidoyl-L-glutamate + H2O + H+ => Formamide + L-glutamate  (cytosol)
   Genes: ERR2221117.contigs.RAST.CDS.3093

15. Imidazole Acetaldeyde Dehydrogenase, EC 1.2.1.3
   H2O + imidazole-4-acetaldehyde + NAD+ => 2 H+ + imidazol-4-ylacetate + NADH  (cytosol)
   Genes: ERR2221117.contigs.RAST.CDS.3311 or ERR2221117.contigs.RAST.CDS.2102

16. iad[c] amidohydrolase, EC 3.5.1.4
   H2O + Indole-3-acetamide => indole-3-acetate + Ammonium  (cytosol)
   Genes: ERR2221117.contigs.RAST.CDS.2988 or ERR2221117.contigs.RAST.CDS.2152